Bacterial secretion system - Gardnerella piotii
KEGG pathway gpt03070
Organism: Gardnerella piotii (Prokaryotes > Bacteria > Actinomycetota > Gardnerella)
Genes are placed on KEGG's reference pathway by orthology. The organism may not use every step.
Only part of this genome's gene assignments is listed here.
Class: Environmental Information Processing > Membrane transport

[Genes]
- secA (K9E43_05505): preprotein translocase subunit SecA [K03070; EC 7.4.2.8]
- secE (K9E43_02370): preprotein translocase subunit SecE [K03073]
- secG (K9E43_00030): preprotein translocase subunit SecG [K03075]
- secY (K9E43_04360): preprotein translocase subunit SecY [K03076]
- ffh (K9E43_04885): signal recognition particle subunit SRP54 [K03106; EC 3.6.5.4]
- ftsY (K9E43_03370): fused signal recognition particle receptor [K03110]
- yajC (K9E43_00405): preprotein translocase subunit YajC [K03210]
- yidC (K9E43_03260): YidC/Oxa1 family membrane protein insertase [K03217]
